Pathway: Lysosome - Sphingomonas sanguinis
KEGG pathway ssag04142
Organism: Sphingomonas sanguinis (Prokaryotes > Bacteria > Alphaproteobacteria > Sphingomonas)
Derived from the reference map by orthology, which does not show that the pathway is active here.
Class: Cellular Processes > Transport and catabolism

Genes:
  KV697_00840: formylglycine-generating enzyme family protein [K13444; EC 1.8.3.7]
  KV697_01360: beta-glucuronidase [K01195; EC 3.2.1.31]
  KV697_04415: alpha-L-fucosidase [K01206; EC 3.2.1.51]
  KV697_18920: alpha-L-fucosidase [K01206; EC 3.2.1.51]
  KV697_06545: carbohydate-binding domain-containing protein [K12373; EC 3.2.1.52]
  KV697_04395: glycoside hydrolase family 2 protein [K01192; EC 3.2.1.25]
  KV697_06540: beta-N-acetylglucosaminidase domain-containing protein [K01197; EC 3.2.1.35]
  KV697_05160: N(4)-(beta-N-acetylglucosaminyl)-L-asparaginase [K01444; EC 3.5.1.26]
